Drug metabolism - other enzymes in unclassified Clostridiales Family XIII. Incertae Sedis (metagenomic species pangenome msp_0707)
Subsystem of Gut microbiome atlas model msp_0707, a genome-scale metabolic model of unclassified Clostridiales Family XIII. Incertae Sedis (metagenomic species pangenome msp_0707). It holds 13 reactions.
The model file names no subsystems; reactions are grouped by the subsystem or pathway that their identifiers have in BiGG, VMH, KEGG or MetaCyc, so a group may be only a fragment of its pathway.

reaction | equation | compartment | EC | gene rule | PMID
rxn11749: 5'-deoxy-5-fluorocytidine aminohydrolase | NH3 + Doxifluridine => H2O + H+ + 5'-Deoxy-5-fluorocytidine | cytosol | 3.5.4.5 | - | -
rxn11755: 5,6-dihydro-5-fluorouracil amidohydrolase | H2O + 5-Fluorodihydrouracil => H+ + 2-Fluoro-3-ureidopropionic acid | cytosol | 3.5.2.2 | - | -
rxn11757: 5-fluorouridine:phosphate alpha-D-ribosyltransferase | Ribose 1-phosphate + 5-FU <=> Phosphate + H+ + 5-Fluorouridine | cytosol | 2.4.2.3 | - | -
rxn11760: ATP:5-fluorouridine 5'-phosphotransferase | ATP + 5-Fluorouridine <=> ADP + 5-Fluorouridine monophosphate | cytosol | 2.7.1.48 | - | -
rxn11759: 5-fluorouridine monophosphate:diphosphate | PRPP + 5-FU => PPi + 5-Fluorouridine monophosphate | cytosol | 2.4.2.10 | - | -
rxn11761: ATP:5-fluorodeoxyuridine 5'-phosphotransferase | ATP + Floxuridine => ADP + 5-Fluorodeoxyuridine monophosphate | cytosol | 2.7.1.21 | - | -
rxn11765: 6-thioinosine 5'-monophosphate:diphosphate | PRPP + Mercaptopurine <=> PPi + 6-Thioinosine 5'-monophosphate | cytosol | 2.4.2.8 | - | -
rxn11768: 6-thioinosine 5'-monophosphate:NAD+ oxidoreductase | H2O + NAD + 6-Thioinosine 5'-monophosphate <=> NADH + H+ + 6-Thioxanthine 5'-monophosphate | cytosol | 1.1.1.205 | - | -
rxn11766: 6-methylthiopurine 5'-monophosphate ribonucleotide:diphosphate | PRPP + 6-Methylmercaptopurine => PPi + 6-Methylthioinosine-5'-monophosphate | cytosol | 2.4.2.8 | - | -
rxn11773: 6-thioguanosine monophosphate:diphosphate | PRPP + Thioguanine <=> PPi + 6-Thioguanosine monophosphate | cytosol | 2.4.2.8 | - | -
rxn11772: 6-thioxanthine 5'-monophosphate:L-glutamine amido-ligase | PPi + AMP + L-Glutamate + H+ + 6-Thioguanosine monophosphate => H2O + ATP + L-Glutamine + 6-Thioxanthine 5'-monophosphate | cytosol | 6.3.5.2 | - | -
rxn11787 | UDPglucuronate + SN-38 <=> UDP + SN-38G | cytosol | 2.4.1.17 | - | -
rxn11788: SN38 glucuronide glucuronosohydrolase | H2O + SN-38G => Glucuronate + SN-38 | cytosol | 3.2.1.31 | - | -